MapMan bin: Amino acid metabolism > biosynthesis > shikimate family > tryptophan > anthranilate phosphoribosyltransferase
Species: Ananas comosus
Database: MapMan bin assignment (PLAZA 5.0)
Identifier: 4.1.5.3.2
Parent bin: Amino acid metabolism > biosynthesis > shikimate family > tryptophan

Genes assigned to this bin (2):
- Aco028001
- LOC109714374 (anthranilate phosphoribosyltransferase, chloroplastic)
